Organism: Solanum lycopersicum
Source: MapMan bin assignment (MapMan store resource 539)

Genes assigned to this bin (6):
- atp4 (ATP synthase subunit 4)
- Solyc00g500173
- Solyc00g500302
- Solyc02g021390
- Solyc06g042990
- yp_009430447.1

MapMan bin: Cellular respiration > oxidative phosphorylation > ATP synthase complex > membrane MF0 subcomplex > subunit b
Identifier: 2.4.6.1.2
Parent bin: Cellular respiration > oxidative phosphorylation > ATP synthase complex > membrane MF0 subcomplex
